Organism: Arabidopsis thaliana
Source: MapMan bin assignment (Mercator4 X4, Ensembl Plants 39)

Genes assigned to this bin (6):
- TUB3 (tubulin beta chain 3)
- TUB5 (tubulin beta-5 chain)
- TUB6 (beta-6 tubulin)
- TUB7 (tubulin beta-7 chain)
- TUB8 (tubulin beta 8)
- TUB9 (tubulin beta-9 chain)

MapMan bin: Cytoskeleton > microtubular network > alpha-beta-Tubulin heterodimer > beta-Tubulin component
Identifier: 20.1.1.2
Parent bin: Cytoskeleton > microtubular network > alpha-beta-Tubulin heterodimer
